L-threonine biosynthesis in Cohaesibacter gelatinilyticus

Class: Amino-acid biosynthesis. Proteins placed by automatic annotation (unreviewed entries).

Sub-pathway: L-threonine from L-aspartate
Step 1 of 5: aspartate kinase (EC 2.7.2.4). Genes: SAMN06265368_3915 (A0A285PGE6)
  L-aspartate + ATP = 4-phospho-L-aspartate + ADP [RHEA:23776]
Step 2 of 5: aspartate-semialdehyde dehydrogenase (EC 1.2.1.11). Genes: asd (SAMN06265368_2840, A0A285PE91)
  L-aspartate 4-semialdehyde + phosphate + NADP(+) = 4-phospho-L-aspartate + NADPH + H(+) [RHEA:24284]
Step 4 of 5: homoserine kinase (EC 2.7.1.39). Genes: thrB (SAMN06265368_0138, A0A285N7R0)
  L-homoserine + ATP = O-phospho-L-homoserine + ADP + H(+) [RHEA:13985]
Step 5 of 5: threonine synthase (EC 4.2.3.1). Genes: SAMN06265368_0145 (A0A285N9F5)
  O-phospho-L-homoserine + H2O = L-threonine + phosphate [RHEA:10840]

Not placed at a step:
Other members. Genes: SAMN06265368_0952 (A0A285ND71)
